A KEGG organism pathway
Organism: Pseudolactococcus raffinolactis (Prokaryotes > Bacteria > Bacilli > Pseudolactococcus)
The steps and any description are KEGG's general ones. This genome's genes are matched to them by orthology.

## Genes
- CMV25_02370: undecaprenyl/decaprenyl-phosphate alpha-N-acetylglucosaminyl 1-phosphate transferase [K02851; EC 2.7.8.33, 2.7.8.35]
- CMV25_09990: glycosyl transferase [K11936; EC 2.4.1.-]
- CMV25_05580: serine acetyltransferase [K00640; EC 2.3.1.30]
- cysE (CMV25_08080): serine O-acetyltransferase [K00640; EC 2.3.1.30]
- CMV25_05540: multidrug MFS transporter [K16566]

The pathway described above: Exopolysaccharide biosynthesis - Pseudolactococcus raffinolactis
KEGG pathway lrn00543
Class: Metabolism > Glycan biosynthesis and metabolism
